A KEGG organism pathway
Organism: Klebsiella pneumoniae subsp. pneumoniae KPNIH30 (Prokaryotes > Bacteria > Enterobacteria > Klebsiella)
Projected from a reference pathway through KEGG orthologs, so not all of it need apply to this organism.

## Interactions and regulation (reference wiring, genes placed by orthology)
* Orthophosphate is linked to phoR (relation type not given).
* phoR activates KPNIH30_05570 [phoB] by phosphorylation.
* KPNIH30_05570 [phoB] induces expression of KPNIH30_05505 [ALP].
* Magnesium cation is linked to KPNIH30_10550 [phoQ] (relation type not given).
* KPNIH30_10550 [phoQ] activates KPNIH30_10555 [phoP] by phosphorylation.
* KPNIH30_10555 [phoP] induces expression of KPNIH30_10980 [phoN].
* Polymyxin B is linked to KPNIH30_10550 [phoQ] (relation type not given).
* Potassium cation is linked to envZ (relation type not given).
* envZ activates ompR by phosphorylation.
* ompR induces expression of KPNIH30_18695 [ompC] and KPNIH30_09450 [ompF].
* KPNIH30_12575 [rstB] activates KPNIH30_12585 [rstA] by phosphorylation.
* cpxA activates KPNIH30_00380 [cpxR] by phosphorylation.
* KPNIH30_00380 [cpxR] induces expression of KPNIH30_04780 [degP] and KPNIH30_23460 [mzrA].
* KPNIH30_23460 [mzrA] activates envZ.
* KPNIH30_03795 [creC] activates KPNIH30_03790 [creB] by phosphorylation.
* Fe3+ is linked to KPNIH30_08420 [basS] (relation type not given).
* KPNIH30_08420 [basS] activates KPNIH30_08425 [basR] by phosphorylation.
* KPNIH30_08425 [basR] induces expression of KPNIH30_25220 [arnB].
* Copper is linked to KPNIH30_03160 [cusS] (relation type not given).
* KPNIH30_03160 [cusS] activates KPNIH30_03155 [cusR] by phosphorylation.
* KPNIH30_03155 [cusR] induces expression of KPNIH30_03145 [cusC], KPNIH30_03140 [cusF], KPNIH30_03135 [cusB] and KPNIH30_03130 [cusA].
* KPNIH30_18150 [baeS] activates KPNIH30_18155 [baeR] by phosphorylation.
* KPNIH30_18155 [baeR] induces expression of KPNIH30_18145 [mdtD] and KPNIH30_19580 [acrD].
* KPNIH30_18155 [baeR] represses expression of KPNIH30_18130 [mdtA], KPNIH30_18135 [mdtB] and KPNIH30_18140 [mdtC].
* L-Noradrenaline/L-Adrenaline activates KPNIH30_23005 [qseC].
* KPNIH30_23005 [qseC] activates KPNIH30_23000 [qseB] by phosphorylation.
* Potassium cation activates KPNIH30_07965 [kdpD].
* KPNIH30_07965 [kdpD] activates KPNIH30_07960 [kdpE] by phosphorylation.
* L-Noradrenaline/L-Adrenaline is linked to KPNIH30_23005 [qseC] (relation type not given).

## Genes
* phoR (KPNIH30_05575): phosphate regulon sensor protein [K07636; EC 2.7.13.3]
* KPNIH30_05570: transcriptional regulator PhoB [K07657]
* KPNIH30_05505: alkaline phosphatase [K01077; EC 3.1.3.1]
* KPNIH30_26700: phosphate ABC transporter substrate-binding protein [K02040]
* KPNIH30_10550: sensor protein PhoQ [K07637; EC 2.7.13.3]
* KPNIH30_10555: transcriptional regulator [K07660]
* KPNIH30_10980: acid phosphatase [K09474; EC 3.1.3.2]
* envZ (KPNIH30_24840): osmolarity sensor protein [K07638; EC 2.7.13.3]
* ompR (KPNIH30_24845): osmolarity response regulator [K07659]
* KPNIH30_18695: membrane protein [K09475]
* KPNIH30_09450: membrane protein [K09476]
* cpxA (KPNIH30_00375): two-component sensor protein [K07640; EC 2.7.13.3]
* KPNIH30_00380: transcriptional regulator [K07662]
* KPNIH30_23460: EnvZ/OmpR regulon moderator [K25864]
* KPNIH30_12575: sensor protein RstB [K07639; EC 2.7.13.3]
* KPNIH30_12585: transcriptional regulator [K07661]
* KPNIH30_04780: serine endoprotease [K04771; EC 3.4.21.107]
* KPNIH30_03795: histidine kinase [K07641; EC 2.7.13.3]
* KPNIH30_03790: transcriptional regulator [K07663]
* KPNIH30_18150: histidine kinase [K07642; EC 2.7.13.3]
* KPNIH30_18155: transcriptional regulator [K07664]
* KPNIH30_18130: multidrug transporter [K07799]
* KPNIH30_18135: multidrug transporter [K07788]
* KPNIH30_18140: multidrug transporter [K07789]
* KPNIH30_18145: transporter [K18326]
* KPNIH30_19580: multidrug transporter [K18324]
* KPNIH30_08420: sensor protein BasS/PmrB [K07643; EC 2.7.13.3]
* KPNIH30_08425: transcriptional regulator [K07771]
* KPNIH30_25220: UDP-4-amino-4-deoxy-L-arabinose-oxoglutarate aminotransferase [K07806; EC 2.6.1.87]
* KPNIH30_03160: histidine kinase [K07644; EC 2.7.13.3]
* KPNIH30_03155: transcriptional regulator [K07665]
* KPNIH30_03145: copper transporter [K07796]
* KPNIH30_03140: copper-binding protein [K07810]
* KPNIH30_03135: copper resistance protein [K07798]
* KPNIH30_03130: cation transporter [K07787]
* KPNIH30_06685: hydroxyisourate hydrolase [K07127; EC 3.5.2.17]
* KPNIH30_13430: 5-hydroxyisourate hydrolase [K07127; EC 3.5.2.17]
* KPNIH30_24140: TMAO/DMSO reductase [K07147; EC 1.8.-.-]
* KPNIH30_24145: sulfite oxidase subunit YedZ [K17247]
* KPNIH30_23005: sensor protein QseC [K07645; EC 2.7.13.3]
* KPNIH30_23000: transcriptional regulator [K07666]
* KPNIH30_07965: sensor protein KdpD [K07646; EC 2.7.13.3]
* KPNIH30_07960: transcriptional regulator [K07667]
* KPNIH30_07980: potassium-transporting ATPase subunit
* KPNIH30_07975: potassium-transporting ATPase subunit
* KPNIH30_07970: potassium-transporting ATPase subunit

Name of this pathway: Two-component system - Klebsiella pneumoniae subsp. pneumoniae KPNIH30
KEGG pathway kpw02020
Class: Environmental Information Processing > Signal transduction

Two-component signal transduction systems enable bacteria to sense, respond, and adapt to changes in their environment or in their intracellular state. Each two-component system consists of a sensor protein-histidine kinase (HK) and a response regulator (RR). In the prototypical two-component pathway, the sensor HK phosphorylates its own conserved His residue in response to a signal(s) in the environment. Subsequently, the phosphoryl group of HK is transferred onto a specific Asp residue on the RR. The activated RR can then effect changes in cellular physiology, often by regulating gene expression. Two-component pathways thus often enable cells to sense and respond to stimuli by inducing changes in transcription.
